Organism: Porphyromonas cangingivalis. Proteins placed by automatic annotation (unreviewed entries).

Sub-pathway: CTP from cytidine
Step 1 of 3: uridine/cytidine kinase (EC 2.7.1.48). Genes: HQ35_10625 (A0A0A2EGY4)
  uridine + ATP = UMP + ADP + H(+) [RHEA:16825]
  cytidine + ATP = CMP + ADP + H(+) [RHEA:24674]

Pathway: CTP biosynthesis via salvage pathway (pyrimidine metabolism) in Porphyromonas cangingivalis.
